Pyruvate metabolism - Mycobacteroides immunogenum
KEGG pathway miz00620
Organism: Mycobacteroides immunogenum (Prokaryotes > Bacteria > Actinomycetota > Mycobacteroides)
Genes are placed on KEGG's reference pathway by orthology. The organism may not use every step.
Class: Metabolism > Carbohydrate metabolism

## Pyruvate oxidation, pyruvate => acetyl-CoA (module M00307, complete in this genome)
Step 1: Pyruvate + Thiamin diphosphate => 2-(alpha-Hydroxyethyl)thiamine diphosphate. Pyruvate + Thiamin diphosphate <=> 2-(alpha-Hydroxyethyl)thiamine diphosphate + CO2 (R00014, EC 1.2.4.1). Catalysed by pyruvate dehydrogenase E1 component: BAB75_10145.
Step 2: 2-(alpha-Hydroxyethyl)thiamine diphosphate + Enzyme N6-(lipoyl)lysine <=> [Dihydrolipoyllysine-residue acetyltransferase] S-acetyldihydrolipoyllysine + Thiamin diphosphate (R03270, EC 1.2.4.1). Catalysed by pyruvate dehydrogenase E1 component: BAB75_10145.
Step 3: [Dihydrolipoyllysine-residue acetyltransferase] S-acetyldihydrolipoyllysine <=> Acetyl-CoA + Enzyme N6-(dihydrolipoyl)lysine. Acetyl-CoA + Enzyme N6-(dihydrolipoyl)lysine <=> CoA + [Dihydrolipoyllysine-residue acetyltransferase] S-acetyldihydrolipoyllysine (R02569, EC 2.3.1.12). Catalysed by pyruvate dehydrogenase E2 component (dihydrolipoyllysine-residue acetyltransferase): BAB75_10590.
  Alternative to steps 1-3: Pyruvate => Acetyl-CoA. Pyruvate + CoA + NAD+ <=> Acetyl-CoA + CO2 + NADH + H+ (R00209, EC 1.2.1.104). Catalysed by pyruvate dehydrogenase E1 component: BAB75_10145; dihydrolipoyl dehydrogenase: BAB75_23650; pyruvate dehydrogenase E2 component (dihydrolipoyllysine-residue acetyltransferase): BAB75_10590. Alternatively: 2 Reduced ferredoxin + Acetyl-CoA + CO2 + 2 H+ <=> 2 Oxidized ferredoxin + Pyruvate + CoA (R01196, EC 1.2.7.11). Catalysed by 2-oxoglutarate/2-oxoacid ferredoxin oxidoreductase subunit alpha: BAB75_08660; 2-oxoglutarate/2-oxoacid ferredoxin oxidoreductase subunit beta: BAB75_08665.
Step 4: Enzyme N6-(dihydrolipoyl)lysine <=> Enzyme N6-(lipoyl)lysine. Enzyme N6-(dihydrolipoyl)lysine + NAD+ <=> Enzyme N6-(lipoyl)lysine + NADH + H+ (R07618, EC 1.8.1.4). Catalysed by dihydrolipoyl dehydrogenase: BAB75_23650.

## Phosphate acetyltransferase-acetate kinase pathway, acetyl-CoA => acetate (module M00579, complete in this genome)
Step 1: Acetyl-CoA <=> Acetyl phosphate. Acetyl-CoA + Orthophosphate <=> CoA + Acetyl phosphate (R00230, EC 2.3.1.8). Catalysed by phosphate acetyltransferase: BAB75_24200.
Step 2: Acetyl phosphate <=> Acetate. ATP + Acetate <=> ADP + Acetyl phosphate (R00315, EC 2.7.2.1). Catalysed by acetate kinase: BAB75_24195.

## Further reactions
  Phosphoenolpyruvate => Oxaloacetate. Orthophosphate + Oxaloacetate <=> H2O + Phosphoenolpyruvate + CO2 (R00345, EC 4.1.1.31). Catalysed by phosphoenolpyruvate carboxylase: BAB75_27130.
  Phosphoenolpyruvate => Pyruvate. ATP + Pyruvate <=> ADP + Phosphoenolpyruvate (R00200, EC 2.7.1.40). Catalysed by pyruvate kinase: BAB75_14360.
  Acetyl phosphate => Acetate. Acetyl phosphate + H2O <=> Acetate + Orthophosphate (R00317, EC 3.6.1.7). Catalysed by acylphosphatase: BAB75_17355.
  Acetate <=> Acetyl adenylate. ATP + Acetate <=> Diphosphate + Acetyl adenylate (R00316, EC 6.2.1.1). Catalysed by acetyl-CoA synthetase: BAB75_02675.
  Acetyl adenylate <=> Acetyl-CoA. Acetyl adenylate + CoA <=> AMP + Acetyl-CoA (R00236, EC 6.2.1.1). Catalysed by acetyl-CoA synthetase: BAB75_02675.
  Acetyl-CoA => Acetoacetyl-CoA. 2 Acetyl-CoA <=> CoA + Acetoacetyl-CoA (R00238, EC 2.3.1.9). Catalysed by acetyl-CoA C-acetyltransferase: BAB75_04685, BAB75_04750, BAB75_06505, BAB75_07910, BAB75_10980, BAB75_21875, BAB75_23865, BAB75_25200.
  Acetyl-CoA => (S)-Malate. (S)-Malate + CoA <=> Acetyl-CoA + H2O + Glyoxylate (R00472, EC 2.3.3.9). Catalysed by malate synthase: BAB75_12970.
  (S)-Malate <=> Pyruvate. (S)-Malate + NAD+ <=> Pyruvate + CO2 + NADH + H+ (R00214, EC 1.1.1.38). Catalysed by malate dehydrogenase (oxaloacetate-decarboxylating): BAB75_07410.
  Pyruvate => Oxaloacetate. ATP + Pyruvate + HCO3- <=> ADP + Orthophosphate + Oxaloacetate (R00344, EC 6.4.1.1). Catalysed by pyruvate carboxylase: BAB75_17455.
  Pyruvate => Acetate. Pyruvate + Ubiquinone + H2O <=> Acetate + Ubiquinol + CO2 (R03145, EC 1.2.5.1). Catalysed by pyruvate dehydrogenase (quinone): BAB75_26790.
  Acetyl-CoA => Malonyl-CoA. ATP + Acetyl-CoA + HCO3- <=> ADP + Orthophosphate + Malonyl-CoA (R00742, EC 6.4.1.2). Catalysed by acetyl-CoA carboxylase biotin carboxyl carrier protein: BAB75_20305; acetyl-CoA/propionyl-CoA/long-chain acyl-CoA carboxylase, biotin carboxylase, biotin carboxyl carrier protein: BAB75_20835; acetyl-CoA/propionyl-CoA carboxylase carboxyl transferase subunit: BAB75_10105.
  Acetyl-CoA => alpha-Isopropylmalate. alpha-Isopropylmalate + CoA <=> Acetyl-CoA + 3-Methyl-2-oxobutanoic acid + H2O (R01213, EC 2.3.3.13). Catalysed by 2-isopropylmalate synthase: BAB75_02190.
  Phosphoenolpyruvate => Pyruvate. Nucleoside triphosphate + Pyruvate <=> NDP + Phosphoenolpyruvate (R02320, EC 2.7.1.40). Catalysed by pyruvate kinase: BAB75_14360.
  Oxaloacetate <=> Phosphoenolpyruvate. GTP + Oxaloacetate <=> GDP + Phosphoenolpyruvate + CO2 (R00431, EC 4.1.1.32). Catalysed by phosphoenolpyruvate carboxykinase (GTP): BAB75_25425.
  Oxaloacetate <=> Phosphoenolpyruvate. ITP + Oxaloacetate <=> IDP + Phosphoenolpyruvate + CO2 (R00726, EC 4.1.1.32). Catalysed by phosphoenolpyruvate carboxykinase (GTP): BAB75_25425.
  (S)-Malate <=> Fumarate. (S)-Malate <=> Fumarate + H2O (R01082, EC 4.2.1.2). Catalysed by fumarate hydratase, class II: aspA (BAB75_06750).
  (S)-Malate <=> Oxaloacetate. (S)-Malate + FAD <=> Oxaloacetate + FADH2 (R01257, EC 1.1.5.4). Catalysed by malate dehydrogenase (quinone): BAB75_14530, BAB75_16935.
  (S)-Lactate => Acetate. (S)-Lactate + Oxygen <=> Acetate + CO2 + H2O (R00319, EC 1.13.12.4). Catalysed by lactate 2-monooxygenase: BAB75_11395.
  Ethanol <=> Acetaldehyde. Ethanol + NADP+ <=> Acetaldehyde + NADPH + H+ (R00746, EC 1.1.1.2). Catalysed by alcohol dehydrogenase (NADP+): BAB75_18215.
  Acetaldehyde <=> Acetyl-CoA. Acetaldehyde + CoA + NAD+ <=> Acetyl-CoA + NADH + H+ (R00228, EC 1.2.1.10). Catalysed by acetaldehyde dehydrogenase: BAB75_03745, BAB75_13815.
  Acetaldehyde <=> Acetate. Acetaldehyde + NAD+ + H2O <=> Acetate + NADH + H+ (R00710, EC 1.2.1.3). Catalysed by aldehyde dehydrogenase (NAD+): BAB75_06635, BAB75_12775, BAB75_20785, BAB75_21615, BAB75_25370, BAB75_25980.
  Acetaldehyde <=> Acetate. Acetaldehyde + NADP+ + H2O <=> Acetate + NADPH + H+ (R00711, EC 1.2.1.-). Catalysed by aldehyde dehydrogenase: BAB75_05210, BAB75_15075.
  Ethanol <=> Acetaldehyde. Ethanol + NAD+ <=> Acetaldehyde + NADH + H+ (R00754, EC 1.1.1.1). Catalysed by S-(hydroxymethyl)glutathione dehydrogenase / alcohol dehydrogenase: BAB75_25760.
  (R)-S-Lactoylglutathione => (R)-Lactate. (R)-S-Lactoylglutathione + H2O <=> Glutathione + (R)-Lactate (R01736, EC 3.1.2.6). Catalysed by hydroxyacylglutathione hydrolase: BAB75_15535.
  Methylglyoxal => (R)-Lactate. (R)-Lactate <=> Methylglyoxal + H2O (R09796, EC 4.2.1.130). Catalysed by D-lactate dehydratase / protein deglycase: BAB75_15755.

## Modules complete in this genome
  Phosphate acetyltransferase-acetate kinase pathway, acetyl-CoA => acetate (M00579)
  Pyruvate oxidation, pyruvate => acetyl-CoA (M00307)
